# Peptidoglycan biosynthesis - Bacillus selenitireducens
KEGG pathway bse00550
Organism: Bacillus selenitireducens (Prokaryotes > Bacteria > Bacilli > Salisediminibacterium)
Genes are placed on KEGG's reference pathway by orthology. The organism may not use every step.
Class: Metabolism > Glycan biosynthesis and metabolism

Peptidoglycan is a macromolecule made of long aminosugar strands cross-linked by short peptides. It forms the cell wall in bacteria surrounding the cytoplasmic membrane. The glycan strands are typically comprised of repeating N-acetylglucosamine (GlcNAc) and N-acetylmuramic acid (MurNAc) disaccharides. Each MurNAc is linked to a peptide of three to five amino acid residues. Disaccharide subunits are first assembled on the cytoplasmic side of the bacterial membrane on a polyisoprenoid anchor (lipid I and II). Polymerization of disaccharide subunits by transglycosylases and cross-linking of glycan strands by transpeptidases occur on the other side of the membrane. Bacterial cell wall biosynthesis inhibitors form a major class of antibiotics.

Reactions:
UDP-N-acetyl-alpha-D-glucosamine => UDP-N-acetyl-3-(1-carboxyvinyl)-D-glucosamine. Phosphoenolpyruvate + UDP-N-acetyl-alpha-D-glucosamine <=> UDP-N-acetyl-3-(1-carboxyvinyl)-D-glucosamine + Orthophosphate (R00660, EC 2.5.1.7). Catalysed by UDP-N-acetylglucosamine 1-carboxyvinyltransferase: Bsel_3138, Bsel_3179.
UDP-N-acetyl-3-(1-carboxyvinyl)-D-glucosamine => UDP-N-acetylmuramate. UDP-N-acetylmuramate + NAD+ <=> UDP-N-acetyl-3-(1-carboxyvinyl)-D-glucosamine + NADH + H+ (R03191, EC 1.3.1.98). Catalysed by UDP-N-acetylmuramate dehydrogenase: Bsel_1655.
UDP-N-acetylmuramate => UDP-N-acetylmuramoyl-L-alanine. ATP + UDP-N-acetylmuramate + L-Alanine <=> ADP + Orthophosphate + UDP-N-acetylmuramoyl-L-alanine (R03193, EC 6.3.2.8). Catalysed by UDP-N-acetylmuramate--alanine ligase: Bsel_1267.
UDP-N-acetylmuramoyl-L-alanine => UDP-N-acetylmuramoyl-L-alanyl-D-glutamate. ATP + UDP-N-acetylmuramoyl-L-alanine + D-Glutamate <=> ADP + Orthophosphate + UDP-N-acetylmuramoyl-L-alanyl-D-glutamate (R02783, EC 6.3.2.9). Catalysed by UDP-N-acetylmuramoylalanine--D-glutamate ligase: Bsel_1653.
UDP-N-acetylmuramoyl-L-alanyl-gamma-D-glutamyl-L-lysine + D-Alanyl-D-alanine => UDPMurNAc(oyl-L-Ala-D-gamma-Glu-L-Lys-D-Ala-D-Ala). ATP + UDP-N-acetylmuramoyl-L-alanyl-gamma-D-glutamyl-L-lysine + D-Alanyl-D-alanine <=> ADP + Orthophosphate + UDPMurNAc(oyl-L-Ala-D-gamma-Glu-L-Lys-D-Ala-D-Ala) (R04573, EC 6.3.2.10). Catalysed by UDP-N-acetylmuramoyl-tripeptide--D-alanyl-D-alanine ligase: Bsel_1651, Bsel_1850.
UDPMurNAc(oyl-L-Ala-D-gamma-Glu-L-Lys-D-Ala-D-Ala) + di-trans,poly-cis-Undecaprenyl phosphate => MurAc(oyl-L-Ala-D-gamma-Glu-L-Lys-D-Ala-D-Ala)-diphospho-undecaprenol. UDPMurNAc(oyl-L-Ala-D-gamma-Glu-L-Lys-D-Ala-D-Ala) + di-trans,poly-cis-Undecaprenyl phosphate <=> UMP + MurAc(oyl-L-Ala-D-gamma-Glu-L-Lys-D-Ala-D-Ala)-diphospho-undecaprenol (R05629, EC 2.7.8.13). Catalysed by phospho-N-acetylmuramoyl-pentapeptide-transferase: Bsel_1652.
MurAc(oyl-L-Ala-D-gamma-Glu-L-Lys-D-Ala-D-Ala)-diphospho-undecaprenol => Undecaprenyl-diphospho-N-acetylmuramoyl-(N-acetylglucosamine)-L-alanyl-gamma-D-glutamyl-L-lysyl-D-alanyl-D-alanine. MurAc(oyl-L-Ala-D-gamma-Glu-L-Lys-D-Ala-D-Ala)-diphospho-undecaprenol + UDP-N-acetyl-alpha-D-glucosamine <=> Undecaprenyl-diphospho-N-acetylmuramoyl-(N-acetylglucosamine)-L-alanyl-gamma-D-glutamyl-L-lysyl-D-alanyl-D-alanine + UDP (R05662, EC 2.4.1.227). Catalysed by UDP-N-acetylglucosamine--N-acetylmuramyl-(pentapeptide) pyrophosphoryl-undecaprenol N-acetylglucosamine transferase: Bsel_1654.
UDP-N-acetylmuramoyl-L-alanyl-D-glutamate => UDP-N-acetylmuramoyl-L-alanyl-gamma-D-glutamyl-meso-2,6-diaminopimelate. ATP + UDP-N-acetylmuramoyl-L-alanyl-D-glutamate + meso-2,6-Diaminoheptanedioate <=> ADP + Orthophosphate + UDP-N-acetylmuramoyl-L-alanyl-gamma-D-glutamyl-meso-2,6-diaminopimelate (R02788, EC 6.3.2.13). Catalysed by UDP-N-acetylmuramoyl-L-alanyl-D-glutamate--2,6-diaminopimelate ligase: Bsel_1650.
UDP-N-acetylmuramoyl-L-alanyl-gamma-D-glutamyl-meso-2,6-diaminopimelate + D-Alanyl-D-alanine => UDP-N-acetylmuramoyl-L-alanyl-D-glutamyl-6-carboxy-L-lysyl-D-alanyl-D-alanine. ATP + UDP-N-acetylmuramoyl-L-alanyl-gamma-D-glutamyl-meso-2,6-diaminopimelate + D-Alanyl-D-alanine <=> ADP + Orthophosphate + UDP-N-acetylmuramoyl-L-alanyl-D-glutamyl-6-carboxy-L-lysyl-D-alanyl-D-alanine (R04617, EC 6.3.2.10). Catalysed by UDP-N-acetylmuramoyl-tripeptide--D-alanyl-D-alanine ligase: Bsel_1651, Bsel_1850.
UDP-N-acetylmuramoyl-L-alanyl-D-glutamyl-6-carboxy-L-lysyl-D-alanyl-D-alanine + di-trans,poly-cis-Undecaprenyl phosphate => Undecaprenyl-diphospho-N-acetylmuramoyl-L-alanyl-D-glutamyl-meso-2,6-diaminopimeloyl-D-alanyl-D-alanine. UDP-N-acetylmuramoyl-L-alanyl-D-glutamyl-6-carboxy-L-lysyl-D-alanyl-D-alanine + di-trans,poly-cis-Undecaprenyl phosphate <=> UMP + Undecaprenyl-diphospho-N-acetylmuramoyl-L-alanyl-D-glutamyl-meso-2,6-diaminopimeloyl-D-alanyl-D-alanine (R05630, EC 2.7.8.13). Catalysed by phospho-N-acetylmuramoyl-pentapeptide-transferase: Bsel_1652.
Undecaprenyl-diphospho-N-acetylmuramoyl-L-alanyl-D-glutamyl-meso-2,6-diaminopimeloyl-D-alanyl-D-alanine => Undecaprenyl-diphospho-N-acetylmuramoyl-(N-acetylglucosamine)-L-alanyl-D-glutamyl-meso-2,6-diaminopimeloyl-D-alanyl-D-alanine. Undecaprenyl-diphospho-N-acetylmuramoyl-L-alanyl-D-glutamyl-meso-2,6-diaminopimeloyl-D-alanyl-D-alanine + UDP-N-acetyl-alpha-D-glucosamine <=> Undecaprenyl-diphospho-N-acetylmuramoyl-(N-acetylglucosamine)-L-alanyl-D-glutamyl-meso-2,6-diaminopimeloyl-D-alanyl-D-alanine + UDP (R05032, EC 2.4.1.227). Catalysed by UDP-N-acetylglucosamine--N-acetylmuramyl-(pentapeptide) pyrophosphoryl-undecaprenol N-acetylglucosamine transferase: Bsel_1654.
UDP-N-acetyl-3-(1-carboxyvinyl)-D-glucosamine => UDP-N-acetylmuramate. UDP-N-acetylmuramate + NADP+ <=> UDP-N-acetyl-3-(1-carboxyvinyl)-D-glucosamine + NADPH + H+ (R03192, EC 1.3.1.98). Catalysed by UDP-N-acetylmuramate dehydrogenase: Bsel_1655.
D-Alanine <=> D-Alanyl-D-alanine. ATP + 2 D-Alanine <=> ADP + Orthophosphate + D-Alanyl-D-alanine (R01150, EC 6.3.2.4). Catalysed by D-alanine-D-alanine ligase: Bsel_0708, Bsel_1849.
di-trans,poly-cis-Undecaprenol => di-trans,poly-cis-Undecaprenyl phosphate. ATP + di-trans,poly-cis-Undecaprenol <=> ADP + di-trans,poly-cis-Undecaprenyl phosphate (R05626, EC 2.7.1.66). Catalysed by undecaprenol kinase: Bsel_2355.
trans,trans-Farnesyl diphosphate => di-trans,poly-cis-Undecaprenyl diphosphate. trans,trans-Farnesyl diphosphate + 8 Isopentenyl diphosphate <=> di-trans,poly-cis-Undecaprenyl diphosphate + 8 Diphosphate (R06447, EC 2.5.1.31). Catalysed by undecaprenyl diphosphate synthase: Bsel_1778.
di-trans,poly-cis-Undecaprenyl diphosphate => di-trans,poly-cis-Undecaprenyl phosphate. di-trans,poly-cis-Undecaprenyl diphosphate + H2O <=> di-trans,poly-cis-Undecaprenyl phosphate + Orthophosphate (R05627, EC 3.6.1.27). Catalysed by undecaprenyl-diphosphatase: Bsel_2205.

Other genes on the map:
Bsel_2092: penicillin-binding protein, 1A family [K05366; EC 2.4.99.28, 3.4.16.4]
Bsel_2480: penicillin-binding protein, 1A family [K12555; EC 2.4.99.28, 3.4.16.4]
Bsel_2558: glycosyl transferase family 51 [K18770; EC 2.4.99.28, 3.4.16.4]
Bsel_1240: cell division protein FtsW [K03588; EC 2.4.99.28]
Bsel_1241: rod shape-determining protein RodA [K05837; EC 2.4.99.28]
Bsel_1649: Peptidoglycan glycosyltransferase [K08724]
Bsel_2318: penicillin-binding protein transpeptidase [K21465]
Bsel_0012: peptidase S11 D-alanyl-D-alanine carboxypeptidase 1 [K07258; EC 3.4.16.4]
Bsel_2048: peptidase S11 D-alanyl-D-alanine carboxypeptidase 1 [K07258; EC 3.4.16.4]
Bsel_0152: peptidase M15B and M15C DD-carboxypeptidase VanY/endolysin [K07260; EC 3.4.17.14]
Bsel_1280: glycosyl transferase family 51 [K03693]
